Pathway: Folate biosynthesis - Shewanella aegiceratis
KEGG pathway saeg00790
Organism: Shewanella aegiceratis (Prokaryotes > Bacteria > other Gammaproteobacteria > Shewanella)
The steps and any description are KEGG's general ones. This genome's genes are matched to them by orthology.
Class: Metabolism > Metabolism of cofactors and vitamins

[Tetrahydrofolate biosynthesis, GTP => THF (module M00126, complete in this genome)]
1) GTP => Formamidopyrimidine nucleoside triphosphate. GTP + H2O <=> Formamidopyrimidine nucleoside triphosphate (R00428, EC 3.5.4.16). Catalysed by GTP cyclohydrolase IA: folE (K0H80_17835).
2) Formamidopyrimidine nucleoside triphosphate => 2,5-Diaminopyrimidine nucleoside triphosphate. Formamidopyrimidine nucleoside triphosphate + H2O <=> 2,5-Diaminopyrimidine nucleoside triphosphate + Formate (R05046, EC 3.5.4.16). Catalysed by GTP cyclohydrolase IA: folE.
3) 2,5-Diaminopyrimidine nucleoside triphosphate <=> 2,5-Diamino-6-(5'-triphosphoryl-3',4'-trihydroxy-2'-oxopentyl)-amino-4-oxopyrimidine (R05048, EC 3.5.4.16). Catalysed by GTP cyclohydrolase IA: folE.
4) 2,5-Diamino-6-(5'-triphosphoryl-3',4'-trihydroxy-2'-oxopentyl)-amino-4-oxopyrimidine => 7,8-Dihydroneopterin 3'-triphosphate. 7,8-Dihydroneopterin 3'-triphosphate + H2O <=> 2,5-Diamino-6-(5'-triphosphoryl-3',4'-trihydroxy-2'-oxopentyl)-amino-4-oxopyrimidine (R04639, EC 3.5.4.16). Catalysed by GTP cyclohydrolase IA: folE.
5) 7,8-Dihydroneopterin 3'-triphosphate => Dihydroneopterin phosphate. Reaction R04638. No gene is listed for this step.
6) Dihydroneopterin phosphate => 7,8-Dihydroneopterin. Reaction R04621. No gene is listed for this step.
* Alternative to steps 5-6: 7,8-Dihydroneopterin 3'-triphosphate => 7,8-Dihydroneopterin. 7,8-Dihydroneopterin 3'-triphosphate + 3 H2O <=> 7,8-Dihydroneopterin + 3 Orthophosphate (R04620, EC 3.1.3.1). Catalysed by alkaline phosphatase: K0H80_05775, K0H80_05780, K0H80_16500; alkaline phosphatase D: K0H80_04220.
7) 7,8-Dihydroneopterin => 6-(Hydroxymethyl)-7,8-dihydropterin. 7,8-Dihydroneopterin <=> Glycolaldehyde + 6-(Hydroxymethyl)-7,8-dihydropterin (R03504, EC 4.1.2.25). Catalysed by 7,8-dihydroneopterin aldolase/epimerase/oxygenase: folB (K0H80_04995).
8) 6-(Hydroxymethyl)-7,8-dihydropterin => 6-Hydroxymethyl-7,8-dihydropterin diphosphate. ATP + 6-(Hydroxymethyl)-7,8-dihydropterin <=> AMP + 6-Hydroxymethyl-7,8-dihydropterin diphosphate (R03503, EC 2.7.6.3). Catalysed by 2-amino-4-hydroxy-6-hydroxymethyldihydropteridine diphosphokinase: folK (K0H80_05000), folK (K0H80_16055).
9) From the product of step 7: 6-(Hydroxymethyl)-7,8-dihydropterin => Dihydropteroate. 6-(Hydroxymethyl)-7,8-dihydropterin + 4-Aminobenzoate <=> Dihydropteroate + H2O (R03066, EC 2.5.1.15). Catalysed by dihydropteroate synthase: folP (K0H80_14475).
10) From the product of step 8: 6-Hydroxymethyl-7,8-dihydropterin diphosphate => Dihydropteroate. 6-Hydroxymethyl-7,8-dihydropterin diphosphate + 4-Aminobenzoate <=> Diphosphate + Dihydropteroate (R03067, EC 2.5.1.15). Catalysed by dihydropteroate synthase: folP.
11) Dihydropteroate => Dihydrofolate. ATP + Dihydropteroate + L-Glutamate <=> ADP + Orthophosphate + Dihydrofolate (R02237, EC 6.3.2.12, 6.3.2.17). Catalysed by dihydrofolate synthase / folylpolyglutamate synthase: folC (K0H80_11755).
12) Dihydrofolate <=> Tetrahydrofolate. Tetrahydrofolate + NAD+ <=> Dihydrofolate + NADH + H+ (R00936, EC 1.5.1.3). Catalysed by dihydrofolate reductase: folA (K0H80_04425); dihydromonapterin reductase / dihydrofolate reductase: folM (K0H80_00230). Alternatively: Tetrahydrofolate + NADP+ <=> Dihydrofolate + NADPH + H+ (R00939, EC 1.5.1.3). Catalysed by dihydrofolate reductase: folA; dihydromonapterin reductase / dihydrofolate reductase: folM.

[Molybdenum cofactor biosynthesis, GTP => molybdenum cofactor (module M00880, complete in this genome)]
1) GTP => (8S)-3',8-Cyclo-7,8-dihydroguanosine 5'-triphosphate. GTP + S-Adenosyl-L-methionine + Reduced acceptor <=> (8S)-3',8-Cyclo-7,8-dihydroguanosine 5'-triphosphate + 5'-Deoxyadenosine + L-Methionine + Acceptor (R09394, EC 4.1.99.22). Catalysed by GTP 3',8-cyclase: moaA (K0H80_00430), moaA (K0H80_18875).
2) (8S)-3',8-Cyclo-7,8-dihydroguanosine 5'-triphosphate => Precursor Z. (8S)-3',8-Cyclo-7,8-dihydroguanosine 5'-triphosphate + H2O <=> Precursor Z + Diphosphate (R11372, EC 4.6.1.17). Catalysed by cyclic pyranopterin monophosphate synthase: moaC (K0H80_00440).
3) Precursor Z => Molybdopterin. Precursor Z + 2 Thiocarboxy-[sulfur-carrier protein] <=> Molybdopterin + 2 Sulfur-carrier protein (R09395, EC 2.8.1.12). Catalysed by molybdopterin synthase catalytic subunit: moaE (K0H80_00450).
4) Molybdopterin => Adenylated molybdopterin. ATP + Molybdopterin <=> Diphosphate + Adenylated molybdopterin (R09726, EC 2.7.7.75). Catalysed by molybdopterin adenylyltransferase: moaB (K0H80_00435); molybdopterin adenylyltransferase: mog (K0H80_19385).
5) Adenylated molybdopterin => Molybdoenzyme molybdenum cofactor. Adenylated molybdopterin + Molybdate <=> Molybdoenzyme molybdenum cofactor + AMP + H2O (R09735, EC 2.10.1.1). Catalysed by molybdopterin molybdotransferase: moeA (K0H80_00220), K0H80_18870.

[PreQ1 biosynthesis, GTP => 7-Aminomethyl-7-deazaguanine (module M00988, partly present)]
1) GTP => Formamidopyrimidine nucleoside triphosphate. Reaction R00428 (folE), as in step 1 of module M00126.
2) Formamidopyrimidine nucleoside triphosphate => 2,5-Diaminopyrimidine nucleoside triphosphate. Reaction R05046 (folE), as in step 2 of module M00126.
3) 2,5-Diaminopyrimidine nucleoside triphosphate => 2,5-Diamino-6-(5'-triphosphoryl-3',4'-trihydroxy-2'-oxopentyl)-amino-4-oxopyrimidine. Reaction R05048 (folE), as in step 3 of module M00126.
4) 2,5-Diamino-6-(5'-triphosphoryl-3',4'-trihydroxy-2'-oxopentyl)-amino-4-oxopyrimidine => 7,8-Dihydroneopterin 3'-triphosphate. Reaction R04639 (folE), as in step 4 of module M00126.
5) 7,8-Dihydroneopterin 3'-triphosphate => 6-Carboxy-5,6,7,8-tetrahydropterin. Reaction R09959. No gene is listed for this step.
6) 6-Carboxy-5,6,7,8-tetrahydropterin => 7-Carboxy-7-carbaguanine. 6-Carboxy-5,6,7,8-tetrahydropterin <=> 7-Carboxy-7-carbaguanine + Ammonia (R10002, EC 4.3.99.3). Catalysed by 7-carboxy-7-deazaguanine synthase: queE (K0H80_10480).
7) 7-Carboxy-7-carbaguanine => 7-Cyano-7-carbaguanine. 2 ATP + Ammonia + 7-Carboxy-7-carbaguanine <=> 2 AMP + 2 Diphosphate + 7-Cyano-7-carbaguanine (R09978, EC 6.3.4.20). Catalysed by 7-cyano-7-deazaguanine synthase: queC (K0H80_10485).
8) 7-Cyano-7-carbaguanine => 7-Aminomethyl-7-carbaguanine. 7-Aminomethyl-7-carbaguanine + 2 NADP+ <=> 7-Cyano-7-carbaguanine + 2 NADPH + 2 H+ (R07605, EC 1.7.1.13). Catalysed by 7-cyano-7-deazaguanine reductase: queF (K0H80_13555).

[Further reactions]
* GTP => 2,5-Diamino-6-(5-phospho-D-ribosylamino)pyrimidin-4(3H)-one. GTP + 4 H2O <=> Formate + 2,5-Diamino-6-(5-phospho-D-ribosylamino)pyrimidin-4(3H)-one + 2 Orthophosphate (R00425, EC 3.5.4.25). Catalysed by GTP cyclohydrolase II: ribA (K0H80_12485); 3,4-dihydroxy 2-butanone 4-phosphate synthase / GTP cyclohydrolase II: ribB (K0H80_05935).
* 7,8-Dihydroneopterin 3'-triphosphate <=> 7,8-Dihydromonapterin 3'-triphosphate (R11082, EC 5.1.99.7). Catalysed by D-erythro-7,8-dihydroneopterin triphosphate epimerase: folX (K0H80_12255).
* 7,8-Dihydroneopterin => 7,8-Dihydroxanthopterin. 7,8-Dihydroneopterin + Oxygen <=> 7,8-Dihydroxanthopterin + Formate + Glycolaldehyde (R11037, EC 1.13.11.81). Catalysed by 7,8-dihydroneopterin aldolase/epimerase/oxygenase: folB.
* 7,8-Dihydroneopterin <=> 7,8-Dihydromonapterin (R11073, EC 5.1.99.8). Catalysed by 7,8-dihydroneopterin aldolase/epimerase/oxygenase: folB.
* 7,8-Dihydromonapterin => 5,6,7,8-Tetrahydromonapterin. 5,6,7,8-Tetrahydromonapterin + NADP+ <=> 7,8-Dihydromonapterin + NADPH + H+ (R11019, EC 1.5.1.50). Catalysed by dihydromonapterin reductase / dihydrofolate reductase: folM.
* Dihydrofolate <=> Folate. Dihydrofolate + NAD+ <=> Folate + NADH + H+ (R02235, EC 1.5.1.3). Catalysed by dihydrofolate reductase: folA.
* Folate => Tetrahydrofolate. Tetrahydrofolate + 2 NAD+ <=> Folate + 2 NADH + 2 H+ (R00937, EC 1.5.1.3). Catalysed by dihydrofolate reductase: folA.
* Tetrahydrofolate <=> THF-L-glutamate. ATP + Tetrahydrofolate + L-Glutamate <=> ADP + Orthophosphate + THF-L-glutamate (R00942, EC 6.3.2.17). Catalysed by dihydrofolate synthase / folylpolyglutamate synthase: folC.
* Folate => Tetrahydrofolate. Tetrahydrofolate + 2 NADP+ <=> Folate + 2 NADPH + 2 H+ (R00940, EC 1.5.1.3). Catalysed by dihydrofolate reductase: folA.
* Dihydrofolate <=> Folate. Dihydrofolate + NADP+ <=> Folate + NADPH + H+ (R02236, EC 1.5.1.3). Catalysed by dihydrofolate reductase: folA.
* Tetrahydrobiopterin => 4a-Hydroxytetrahydrobiopterin. L-Phenylalanine + Tetrahydrobiopterin + Oxygen <=> L-Tyrosine + 4a-Hydroxytetrahydrobiopterin (R07211, EC 1.14.16.1). Catalysed by phenylalanine-4-hydroxylase: phhA (K0H80_07205).
* 4a-Hydroxytetrahydrobiopterin => Dihydrobiopterin. 4a-Hydroxytetrahydrobiopterin <=> Dihydrobiopterin + H2O (R04734, EC 4.2.1.96). Catalysed by 4a-hydroxytetrahydrobiopterin dehydratase: K0H80_07210.
* 7,8-Dihydrobiopterin => Tetrahydrobiopterin. Tetrahydrobiopterin + NADP+ <=> 7,8-Dihydrobiopterin + NADPH + H+ (R11765, EC 1.5.1.3, 1.5.1.33). Catalysed by dihydrofolate reductase: folA; pteridine reductase: K0H80_10320.
* Molybdoenzyme molybdenum cofactor => Guanylyl molybdenum cofactor. Molybdoenzyme molybdenum cofactor + GTP <=> Guanylyl molybdenum cofactor + Diphosphate (R11581, EC 2.7.7.77). Catalysed by molybdenum cofactor guanylyltransferase: mobA (K0H80_18865).
* Molybdoenzyme molybdenum cofactor => Cytidylyl molybdenum cofactor. Molybdoenzyme molybdenum cofactor + CTP <=> Cytidylyl molybdenum cofactor + Diphosphate (R11582, EC 2.7.7.76). Catalysed by molybdenum cofactor cytidylyltransferase: K0H80_11550.
* Chorismate => 4-Amino-4-deoxychorismate. Chorismate + L-Glutamine <=> 4-Amino-4-deoxychorismate + L-Glutamate (R01716, EC 2.6.1.85). Catalysed by para-aminobenzoate synthetase component II: K0H80_02925; para-aminobenzoate synthetase component I: pabB (K0H80_09675).
* 4-Amino-4-deoxychorismate => 4-Aminobenzoate. 4-Amino-4-deoxychorismate <=> 4-Aminobenzoate + Pyruvate (R05553, EC 4.1.3.38). Catalysed by 4-amino-4-deoxychorismate lyase: pabC (K0H80_08035).
* Biopterin => Tetrahydrobiopterin. Tetrahydrobiopterin + 2 NADP+ <=> Biopterin + 2 NADPH + 2 H+ (R01812, EC 1.5.1.33). Catalysed by pteridine reductase: K0H80_10320.
* Biopterin => 7,8-Dihydrobiopterin. 7,8-Dihydrobiopterin + NADP+ <=> Biopterin + NADPH + H+ (R12644, EC 1.5.1.33). Catalysed by pteridine reductase: K0H80_10320.
* THF-polyglutamate <=> THF-polyglutamate. ATP + THF-polyglutamate(n) + L-Glutamate <=> ADP + Orthophosphate + THF-polyglutamate(n+1) (R04241, EC 6.3.2.17). Catalysed by dihydrofolate synthase / folylpolyglutamate synthase: folC.

[Modules complete in this genome]
* Tetrahydrofolate biosynthesis, GTP => THF (M00126)
* Molybdenum cofactor biosynthesis, GTP => molybdenum cofactor (M00880)
